Organism: Corynebacterium oculi. Proteins placed by automatic annotation (unreviewed entries).

Member: thymidylate synthase (EC 2.1.1.45). Genes: thyA (Cocul_01572, A0A0Q0TX15)
  dUMP + (6R)-5,10-methylene-5,6,7,8-tetrahydrofolate = 7,8-dihydrofolate + dTMP [RHEA:12104]

Pathway: dTTP biosynthesis (pyrimidine metabolism) in Corynebacterium oculi.
